Glyoxylate and dicarboxylate metabolism - Kluyveromyces lactis
KEGG pathway kla00630
Organism: Kluyveromyces lactis (Eukaryotes > Fungi > Ascomycetes > Saccharomycetes)
Projected from a reference pathway through KEGG orthologs, so not all of it need apply to this organism.
Class: Metabolism > Carbohydrate metabolism

Glyoxylate cycle (module M00012, complete in this genome):
(1) Acetyl-CoA + Oxaloacetate <=> Citrate. Citrate + CoA <=> Acetyl-CoA + H2O + Oxaloacetate (R00351, EC 2.3.3.1). Catalysed by citrate synthase: KLLA0_E14235g, KLLA0_F12760g.
(2) Citrate <=> cis-Aconitate. Citrate <=> cis-Aconitate + H2O (R01325, EC 4.2.1.3). Catalysed by aconitate hydratase: KLLA0_C17314g.
(3) cis-Aconitate <=> Isocitrate. Isocitrate <=> cis-Aconitate + H2O (R01900, EC 4.2.1.3). Catalysed by aconitate hydratase: KLLA0_C17314g.
(4) Isocitrate => Glyoxylate. Isocitrate <=> Succinate + Glyoxylate (R00479, EC 4.1.3.1). Catalysed by isocitrate/methylisocitrate lyase: KLLA0_C08107g, KLLA0_E13905g.
(5) Acetyl-CoA + Glyoxylate <=> (S)-Malate. (S)-Malate + CoA <=> Acetyl-CoA + H2O + Glyoxylate (R00472, EC 2.3.3.9). Catalysed by malate synthase: KLLA0_F23914g.
(6) (S)-Malate <=> Oxaloacetate. (S)-Malate + NAD+ <=> Oxaloacetate + NADH + H+ (R00342, EC 1.1.1.37). Catalysed by malate dehydrogenase: KLLA0_F25960g, KLLA0_E07525g, KLLA0_F17050g.

Photorespiration (module M00532, partly present):
(1) D-Ribulose 1,5-bisphosphate => 2-Phosphoglycolate + 3-Phospho-D-glycerate. Reaction R03140. No gene is listed for this step.
(2) 2-Phosphoglycolate => Glycolate. Reaction R01334. No gene is listed for this step.
(3) Glycolate + Oxygen <=> Glyoxylate + Hydrogen peroxide. Reaction R00475. No gene is listed for this step.
(4) Hydrogen peroxide => Oxygen. 2 Hydrogen peroxide <=> Oxygen + 2 H2O (R00009, EC 1.11.1.6). Catalysed by catalase: KLLA0_D14685g, KLLA0_D11660g.
(5) From the product of step 3: Glyoxylate + L-Glutamate => 2-Oxoglutarate + Glycine. Glycine + 2-Oxoglutarate <=> Glyoxylate + L-Glutamate (R00372, EC 2.6.1.44). Catalysed by alanine-glyoxylate transaminase / serine-glyoxylate transaminase / serine-pyruvate transaminase: KLLA0_F08954g.
  Alternative to step 5: Glyoxylate => Glycine. L-Alanine + Glyoxylate <=> Pyruvate + Glycine (R00369, EC 2.6.1.44). Catalysed by alanine-glyoxylate transaminase / serine-glyoxylate transaminase / serine-pyruvate transaminase: KLLA0_F08954g.
(6) Glycine => L-Serine. 5,10-Methylenetetrahydrofolate + Glycine + H2O <=> Tetrahydrofolate + L-Serine (R00945, EC 2.1.2.1). Catalysed by glycine hydroxymethyltransferase: KLLA0_F08921g, KLLA0_F01210g.
(7) L-Serine + Glyoxylate <=> Hydroxypyruvate + Glycine (R00588, EC 2.6.1.45). Catalysed by alanine-glyoxylate transaminase / serine-glyoxylate transaminase / serine-pyruvate transaminase: KLLA0_F08954g.
(8) Hydroxypyruvate => D-Glycerate. D-Glycerate + NAD+ <=> Hydroxypyruvate + NADH + H+ (R01388, EC 1.1.1.26). Catalysed by glyoxylate reductase: KLLA0_C02167g.
(9) D-Glycerate => 3-Phospho-D-glycerate. ATP + D-Glycerate <=> ADP + 3-Phospho-D-glycerate (R01514, EC 2.7.1.31). Catalysed by D-glycerate 3-kinase: KLLA0_E16501g.
(10) From the product of step 7: Glycine => Ammonia. Glycine + Tetrahydrofolate + NAD+ <=> 5,10-Methylenetetrahydrofolate + Ammonia + CO2 + NADH + H+ (R01221, EC 1.4.1.27). Catalysed by glycine cleavage system P protein (glycine dehydrogenase): KLLA0_D12738g; dihydrolipoyl dehydrogenase: KLLA0_D11154g; glycine cleavage system T protein (aminomethyltransferase): KLLA0_B06754g; glycine cleavage system H protein: KLLA0_A03597g.

Further reactions:
  Acetyl-CoA => Acetoacetyl-CoA. 2 Acetyl-CoA <=> CoA + Acetoacetyl-CoA (R00238, EC 2.3.1.9). Catalysed by acetyl-CoA C-acetyltransferase: KLLA0_D12056g.
  Glycolate <=> Glyoxylate. Glycolate + NAD+ <=> Glyoxylate + NADH + H+ (R00717, EC 1.1.1.26). Catalysed by glyoxylate reductase: KLLA0_C02167g.
  L-Glutamate => L-Glutamine. ATP + L-Glutamate + Ammonia <=> ADP + Orthophosphate + L-Glutamine (R00253, EC 6.3.1.2). Catalysed by glutamine synthetase: KLLA0_E06293g.
  Acetate => Acetyl-CoA. ATP + Acetate + CoA <=> AMP + Diphosphate + Acetyl-CoA (R00235, EC 6.2.1.1). Catalysed by acetyl-CoA synthetase: KLLA0_D17336g, KLLA0_A03333g.

Modules complete in this genome:
  Glyoxylate cycle (M00012)
  Glycine cleavage system (M00621)
